Polypeptide chain elongation in Sediminibacillus halophilus

Class: Protein biosynthesis. Proteins placed by automatic annotation (unreviewed entries).

Other members. Genes: efp (SAMN05216244_0162, A0A1G9LKB9)
